Galactose metabolism in Proteus vulgaris CSUR P1868
Subsystem of AGORA2 Proteus vulgaris CSUR P1868, a genome-scale metabolic model of Proteus vulgaris CSUR P1868, version 2.01. It holds 6 reactions and 8 genes.
Reactions are grouped by the subsystem they have in other AGORA2 strains.

- ATP + D-Galactose => ADP + D-galactopyranose 1-phosphate + H+ in the cytoplasm. Galactokinase (EC 2.7.1.6), encoded by Proteus_vulgaris_CSUR_P1868__.RAST.CDS.1531.
- D-galactopyranose 1-phosphate + H+ + UTP <=> Diphosphate + UDP-D-galactose(2-) in the cytoplasm. Galactose-1-Phosphate Uridylyltransferase (EC 2.7.7.10, 2.7.7.64), encoded by Proteus_vulgaris_CSUR_P1868__.RAST.CDS.1532.
- UDPglucose <=> UDP-D-galactose(2-) in the cytoplasm. UDPglucose 4-Epimerase (EC 5.1.3.2), encoded by Proteus_vulgaris_CSUR_P1868__.RAST.CDS.1533 or Proteus_vulgaris_CSUR_P1868__.RAST.CDS.131 or Proteus_vulgaris_CSUR_P1868__.RAST.CDS.3325.
- D-galactopyranose 1-phosphate + UDPglucose <=> D-Glucose 1-phosphate + UDP-D-galactose(2-) in the cytoplasm. UDPglucose-Hexose-1-Phosphate Uridylyltransferase (EC 2.7.7.12), no gene assigned.
- D-Glucose 1-phosphate + H+ + UTP <=> Diphosphate + UDPglucose in the cytoplasm. UTP-Glucose-1-Phosphate Uridylyltransferase (EC 2.7.7.9), encoded by Proteus_vulgaris_CSUR_P1868__.RAST.CDS.3115 or Proteus_vulgaris_CSUR_P1868__.RAST.CDS.457.
- D-Tagatose 1,6-biphosphate <=> Dihydroxyacetone phosphate + Glyceraldehyde 3-phosphate in the cytoplasm. Tagatose-bisphosphate aldolase (EC 4.1.2.40), encoded by Proteus_vulgaris_CSUR_P1868__.RAST.CDS.1693.

Genes: Proteus_vulgaris_CSUR_P1868__.RAST.CDS.1531, Proteus_vulgaris_CSUR_P1868__.RAST.CDS.1532, Proteus_vulgaris_CSUR_P1868__.RAST.CDS.3115, Proteus_vulgaris_CSUR_P1868__.RAST.CDS.457, Proteus_vulgaris_CSUR_P1868__.RAST.CDS.1693, Proteus_vulgaris_CSUR_P1868__.RAST.CDS.1533, Proteus_vulgaris_CSUR_P1868__.RAST.CDS.131, Proteus_vulgaris_CSUR_P1868__.RAST.CDS.3325